L-lysine degradation via saccharopine pathway in Leptocoma aspasia

Class: Amino-acid degradation. Proteins placed by automatic annotation (unreviewed entries).

Sub-pathway: glutaryl-CoA from L-lysine
Step 1 of 6: saccharopine dehydrogenase (NADP(+), L-lysine-forming) (EC 1.5.1.8); saccharopine dehydrogenase (NAD(+), L-glutamate-forming) (EC 1.5.1.9). Genes: Aass (LEPASP_R10941, A0A7L0VTR9)
  L-saccharopine + NADP(+) + H2O = L-lysine + 2-oxoglutarate + NADPH + H(+) [RHEA:19373]
  L-saccharopine + NAD(+) + H2O = (S)-2-amino-6-oxohexanoate + L-glutamate + NADH + H(+) [RHEA:24520]

Not placed at a step:
Other members. Genes: Dlst (LEPASP_R07855, A0A7L0V172)
